Carbohydrate metabolism > nucleotide sugar biosynthesis > UDP-D-glucuronic acid biosynthesis > UDP-D-glucose 6-dehydrogenase
Lotus japonicus, MapMan bin assignment (MapMan store resource 543)

Identifier: 3.13.3.1
Parent bin: Carbohydrate metabolism > nucleotide sugar biosynthesis > UDP-D-glucuronic acid biosynthesis

Genes assigned to this bin (4):
lotjagi2g1v0296100, lotjagi2g1v0265300, lotjagi4g1v0088200, lotjagi1g1v0509800
